EMBL GEMs Bacillus dielmoensis: Butanoate metabolism
Organism: Bacillus dielmoensis
5 reactions and 5 genes.
The model file names no subsystems; reactions are grouped by the subsystem or pathway that their identifiers have in BiGG, VMH, KEGG or MetaCyc, so a group may be only a fragment of its pathway.

1. Acetoin dehydrogenase (ACTD), EC 1.1.1.303
   NAD+ + R Acetoin -> H+ + NADH + Diacetyl  (cytosol)
   Genes: WP_042464198.1

2. Acetoin dehydrogenase (ACTDa)
   NADP+ + R Acetoin -> H+ + NADPH + Diacetyl  (cytosol)
   Genes: WP_042464198.1

3. Butyrate kinase (BUTKr), EC 2.7.2.7
   ATP + Butyrate (n-C4:0) -> ADP + Butanoyl phosphate  (cytosol)
   Genes: WP_042458426.1

4. Phosphate butyryltransferase (PBUTT), EC 2.3.1.19
   Butanoyl-CoA + Phosphate <-> CoA + Butanoyl phosphate  (cytosol)
   Genes: WP_042463699.1

5. HCO3 equilibration reaction (HCO3E), EC 4.2.1.1
   CO2 + H2O <-> H+ + Bicarbonate  (cytosol)
   Genes: WP_042460825.1 or WP_042461705.1 (can also be spontaneous)

Genes: WP_042464198.1, WP_042458426.1, WP_042460825.1, WP_042461705.1, WP_042463699.1